Organism: Gluconacetobacter liquefaciens. Proteins placed by automatic annotation (unreviewed entries).

Sub-pathway: ADP-L-glycero-beta-D-manno-heptose from D-glycero-beta-D-manno-heptose 7-phosphate
Step 3 of 4: D-glycero-beta-D-manno-heptose 1-phosphate adenylyltransferase (EC 2.7.7.70); D-glycero-beta-D-manno-heptose-7-phosphate kinase (EC 2.7.1.167). Genes: hldE (C7453_106159, A0A370G345), hldE (C7453_103344, A0A370GA85)
  D-glycero-beta-D-manno-heptose 1-phosphate + ATP + H(+) = ADP-D-glycero-beta-D-manno-heptose + diphosphate [RHEA:27465]
  D-glycero-beta-D-manno-heptose 7-phosphate + ATP = D-glycero-beta-D-manno-heptose 1,7-bisphosphate + ADP + H(+) [RHEA:27473]
Step 4 of 4: ADP-glyceromanno-heptose 6-epimerase (EC 5.1.3.20). Genes: hldD (C7453_11827, A0A370FVT2)
  ADP-D-glycero-beta-D-manno-heptose = ADP-L-glycero-beta-D-manno-heptose [RHEA:17577]

Pathway: ADP-L-glycero-beta-D-manno-heptose biosynthesis (nucleotide-sugar biosynthesis) in Gluconacetobacter liquefaciens.
